1891097.9 (emmamglass/ProbioticsAndWomensHealth): Chlorocyclohexane and chlorobenzene degradation
Organism: Macrococcoides goetzii
13 reactions and 8 genes.
The model file names no subsystems; reactions are grouped by the subsystem or pathway that their identifiers have in BiGG, VMH, KEGG or MetaCyc, so a group may be only a fragment of its pathway.
Gene identifiers with a prefix, such as mmae:MMARE11_18790, appear to be sequence matches in KEGG and can belong to other species.

1. 4-carboxymethylenebut-2-en-4-olide lactonohydrolase (rxn38509_c), EC 3.1.1.45
   trans-4-Carboxymethylenebut-2-en-4-olide + H2O ⇌ Maleylacetate + H+  (cytosol)
   Genes: mmae:MMARE11_18790

2. 4-Carboxymethylenebut-2-en-4-olide lactonohydrolase (rxn38059_c), EC 3.1.1.45
   4-Carboxymethylenebut-2-en-4-olide + H2O ⇌ H+ + Maleylacetate  (cytosol)
   Genes: mmae:MMARE11_18790

3. 4-carboxymethylenebut-2-en-4-olide lactonohydrolase (rxn04650_c), EC 3.1.1.45
   2,5-Dichloro-carboxymethylenebut-2-en-4-olide + H2O → 2,5-Dichloro-4-oxohex-2-enedioate + H+  (cytosol)
   Genes: mmae:MMARE11_18790

4. 2,3,5-trichlorodienelactone lactonohydrolase (rxn15998_c), EC 3.1.1.45
   2,3,5-Trichlorodienelactone + H2O → 2,3,5-Trichloromaleylacetate + H+  (cytosol)
   Genes: mmae:MMARE11_18790

5. Chloroacetic acid halidohydrolase (rxn03599_c), EC 3.8.1.2, 3.8.1.3
   Chloroacetic acid + H2O ⇌ Cl- + H+ + Glycolate  (cytosol)
   Genes: mcak:MCCS_18600 or mcl:MCCL_1445

6. rxn03691 (rxn03691_c), EC 5.5.1.1
   3-Chloro-cis,cis-muconate + H+ ⇌ Protoanemonin + CO2 + Cl-  (cytosol)
   Genes: gms:SOIL9_38760

7. LINB2-RXN (rxn20041_c), EC 3.8.1.5
   2,4,5-Trichloro-2,5-cyclohexadiene-1-ol + H2O ⇌ 2,5-Dichloro-2,5-cyclohexadiene-1,4-diol + H+ + Cl-  (cytosol)
   Genes: dia:Dtpsy_1592

8. 1,3,4,6-Tetrachloro-1,4-cyclohexadiene chlorohydrolase (rxn20040_c), EC 3.8.1.5
   1,3,4,6-Tetrachloro-1,4-cyclohexadiene + H2O ⇌ H+ + Cl- + 2,4,5-Trichloro-2,5-cyclohexadiene-1-ol  (cytosol)
   Genes: dia:Dtpsy_1592

9. beta-hexachlorocyclohexane halidohydrolase (rxn07484_c), EC 3.8.1.5
   beta-BHC + H2O ⇌ beta-2,3,4,5,6-Pentachlorocyclohexanol + H+ + Cl-  (cytosol)
   Genes: dia:Dtpsy_1592

10. beta-2,3,4,5,6-Pentachlorocyclohexanol halidohydrolase (rxn07485_c), EC 3.8.1.5
   H2O + beta-2,3,4,5,6-Pentachlorocyclohexanol ⇌ beta-2,3,5,6-Tetrachloro-1,4-cyclohexanediol + H+ + Cl-  (cytosol)
   Genes: dia:Dtpsy_1592

11. 26DICHDIOX-RXN (rxn17743_c), EC 1.13.11.-
   2,6-Dichlorohydroquinone + H2O + O2 ⇌ 2-Chloromaleylacetate + 2 H+ + Cl-  (cytosol)
   Genes: bcen:DM39_4113 or pig:EGT29_02090

12. Protoanemonin lactonohydrolase (rxn03800_c), EC 3.1.1.45
   Protoanemonin + H2O ⇌ cis-Acetylacrylate + H+  (cytosol)
   Genes: mmae:MMARE11_18790

13. rxn03706 (rxn03706_c), EC 1.13.11.2
   4-Chlorocatechol + O2 → 5-Chloro-2-hydroxymuconic semialdehyde + H+  (cytosol)
   Genes: macr:BHM04_00040